A KEGG organism pathway
Organism: Candidatus Jettenia sp. (Prokaryotes > Bacteria > Planctomycetota > Jettenia)
Derived from the reference map by orthology, which does not show that the pathway is active here.
Only part of this genome's gene assignments is listed here.

## Reactions
di-trans,poly-cis-Undecaprenyl diphosphate => di-trans,poly-cis-Undecaprenyl phosphate. di-trans,poly-cis-Undecaprenyl diphosphate + H2O <=> di-trans,poly-cis-Undecaprenyl phosphate + Orthophosphate (R05627, EC 3.6.1.27). Catalysed by undecaprenyl-diphosphatase: L3J17_09070.
UDP-N-acetyl-D-glucosamine + di-trans,poly-cis-Undecaprenyl phosphate => N-Acetyl-alpha-D-glucosaminyl-diphospho-ditrans,octacis-undecaprenol. UDP-N-acetyl-D-glucosamine + di-trans,poly-cis-Undecaprenyl phosphate <=> N-Acetyl-alpha-D-glucosaminyl-diphospho-ditrans,octacis-undecaprenol + UMP (R12859, EC 2.7.8.33). Catalysed by UDP-GlcNAc:undecaprenyl-phosphate/decaprenyl-phosphate GlcNAc-1-phosphate transferase: L3J17_04085.
N-Acetyl-alpha-D-glucosaminyl-diphospho-ditrans,octacis-undecaprenol + UDP-N-acetyl-D-mannosamine => N-Acetyl-beta-D-mannosaminyl-(1->4)-N-acetyl-alpha-D-glucosaminyl-diphospho-ditrans,octacis-undecaprenol. UDP-N-acetyl-D-mannosamine + N-Acetyl-alpha-D-glucosaminyl-diphospho-ditrans,octacis-undecaprenol <=> N-Acetyl-beta-D-mannosaminyl-(1->4)-N-acetyl-alpha-D-glucosaminyl-diphospho-ditrans,octacis-undecaprenol + UDP (R06129, EC 2.4.1.187). Catalysed by N-acetylglucosaminyldiphosphoundecaprenol N-acetyl-beta-D-mannosaminyltransferase: L3J17_02155, L3J17_11345.

The pathway described above: Teichoic acid biosynthesis - Candidatus Jettenia sp.
KEGG pathway jet00552
Class: Metabolism > Glycan biosynthesis and metabolism
